Organism: Gallus gallus

Receptors in cell-cell communication lists:
- DSC1: listed by ConnectomeDB2025; inferred from the human pair; PMID 27298358
- [this ligand]: listed by ConnectomeDB2025; inferred from the human pair; PMID 21098030

Ligand: DSG4